Organism: Mycolicibacterium mucogenicum DSM 44124. Proteins placed by automatic annotation (unreviewed entries).

Member. Genes: hypF (C1S78_022070, A0A8H2PJ42)
  C-terminal L-cysteinyl-[HypE protein] + carbamoyl phosphate + ATP + H2O = C-terminal S-carboxamide-L-cysteinyl-[HypE protein] + AMP + phosphate + diphosphate + H(+) [RHEA:55636]

Pathway: [NiFe] hydrogenase maturation (protein modification) in Mycolicibacterium mucogenicum DSM 44124.
